Pathway: Starch and sucrose metabolism - Rhizobium tropici
KEGG pathway rtr00500
Organism: Rhizobium tropici (Prokaryotes > Bacteria > Alphaproteobacteria > Rhizobium)
Derived from the reference map by orthology, which does not show that the pathway is active here.
Class: Metabolism > Carbohydrate metabolism

Glycogen biosynthesis, glucose-1P => glycogen/starch (module M00854, complete in this genome)
Step 1: D-Glucose 1-phosphate => UDP-glucose. UTP + D-Glucose 1-phosphate <=> Diphosphate + UDP-glucose (R00289, EC 2.7.7.9). Catalysed by UTP--glucose-1-phosphate uridylyltransferase: galU (RTCIAT899_CH15125), exoN (RTCIAT899_PC07085).
Step 2: UDP-glucose => Amylose. Reaction R00292. No gene is listed for this step.
Step 3: From the substrate of step 1: D-Glucose 1-phosphate => ADP-glucose. ATP + D-Glucose 1-phosphate <=> Diphosphate + ADP-glucose (R00948, EC 2.7.7.27). Catalysed by glucose-1-phosphate adenylyltransferase: glgC (RTCIAT899_CH15300).
Step 4: ADP-glucose => Amylose. ADP-glucose + Amylose <=> ADP + Amylose (R02421, EC 2.4.1.21). Catalysed by starch synthase: glgA (RTCIAT899_CH15305).
Step 5: Amylose <=> Starch (R02110, EC 2.4.1.18). Catalysed by 1,4-alpha-glucan branching enzyme: glgB (RTCIAT899_CH15295).

Glycogen degradation, glycogen => glucose-6P (module M00855, partly present)
Step 1: Starch => D-Glucose 1-phosphate. Starch + Orthophosphate <=> Amylose + D-Glucose 1-phosphate (R02111, EC 2.4.1.1). Catalysed by glycogen phosphorylase: glgP (RTCIAT899_CH15285); glycogen debranching enzyme: glgX (RTCIAT899_CH15315).
Step 2: D-Glucose 1-phosphate <=> D-Glucose 6-phosphate (R08639, EC 5.4.2.2). Catalysed by phosphoglucomutase: pgm (RTCIAT899_CH15310).

Further reactions
* D-Glucose => D-Glucose 6-phosphate. ATP + D-Glucose <=> ADP + D-Glucose 6-phosphate (R00299, EC 2.7.1.2). Catalysed by glucokinase: glk (RTCIAT899_CH01090); glucokinase: RTCIAT899_PC01890.
* D-Glucose 6-phosphate <=> D-Fructose 6-phosphate (R00771, EC 5.3.1.9). Catalysed by glucose-6-phosphate isomerase: pgi (RTCIAT899_CH02740).
* UDP-glucose + D-Glucose 6-phosphate => alpha,alpha'-Trehalose 6-phosphate. UDP-glucose + alpha-D-Glucose 6-phosphate <=> UDP + alpha,alpha'-Trehalose 6-phosphate (R02737, EC 2.4.1.15). Catalysed by trehalose 6-phosphate synthase: otsA (RTCIAT899_CH02085).
* alpha,alpha'-Trehalose 6-phosphate => alpha,alpha-Trehalose. alpha,alpha'-Trehalose 6-phosphate + H2O <=> alpha,alpha-Trehalose + Orthophosphate (R02778, EC 3.1.3.12). Catalysed by trehalose 6-phosphate phosphatase: otsB (RTCIAT899_CH02090).
* Cellobiose => D-Glucose. Cellobiose + H2O <=> 2 D-Glucose (R00306, EC 3.2.1.21). Catalysed by beta-glucosidase: RTCIAT899_PA00835, RTCIAT899_PC05495, RTCIAT899_PC08655; beta-glucosidase: RTCIAT899_CH15530.
* Cellulose => Cellodextrin. Cellulose + H2O <=> Cellulose + Cellodextrin (R11307, EC 3.2.1.4). Catalysed by endoglucanase: eglA (RTCIAT899_CH01460), RTCIAT899_PC02740, RTCIAT899_PC03740.
* Cellodextrin => Cellobiose + D-Glucose. Cellodextrin + (n-2) H2O <=> (n-2) D-Glucose + Cellobiose (R02887, EC 3.2.1.21). Catalysed by beta-glucosidase: RTCIAT899_PA00835, RTCIAT899_PC05495, RTCIAT899_PC08655; beta-glucosidase: RTCIAT899_CH15530.
* Cellodextrin <=> Cellobiose (R11308, EC 3.2.1.4). Catalysed by endoglucanase: eglA, RTCIAT899_PC02740, RTCIAT899_PC03740.
* Starch => D-Glucose. Starch + H2O <=> D-Glucose + Starch (R01790, EC 3.2.1.3). Catalysed by glucoamylase: RTCIAT899_PC09145.
* Starch <=> Dextrin + Maltose (R02112, EC 3.2.1.1, 3.2.1.133). Catalysed by cyclomaltodextrinase / maltogenic alpha-amylase / neopullulanase: RTCIAT899_PC06070; maltose alpha-D-glucosyltransferase / alpha-amylase: treS (RTCIAT899_CH12010).
* Maltose => D-Glucose. Maltose + H2O <=> 2 D-Glucose (R00028, EC 3.2.1.20). Catalysed by alpha-glucosidase: RTCIAT899_CH03490, RTCIAT899_CH13065.
* Maltose <=> alpha,alpha-Trehalose (R01557, EC 5.4.99.16). Catalysed by maltose alpha-D-glucosyltransferase / alpha-amylase: treS.
* Dextrin => D-Glucose. Dextrin + H2O <=> D-Glucose + Dextrin (R01791, EC 3.2.1.3). Catalysed by glucoamylase: RTCIAT899_PC09145.
* Cyclomaltodextrin => Maltodextrin. Cyclomaltodextrin + H2O <=> Maltodextrin (R03122, EC 3.2.1.54). Catalysed by cyclomaltodextrinase / maltogenic alpha-amylase / neopullulanase: RTCIAT899_PC06070.
* Maltodextrin => Maltose. Maltodextrin + H2O <=> Maltose (R11262, EC 3.2.1.1, 3.2.1.133). Catalysed by cyclomaltodextrinase / maltogenic alpha-amylase / neopullulanase: RTCIAT899_PC06070; maltose alpha-D-glucosyltransferase / alpha-amylase: treS.
* Sucrose => D-Glucose + D-Fructose. Sucrose + H2O <=> D-Fructose + D-Glucose (R00801, EC 3.2.1.20). Catalysed by alpha-glucosidase: RTCIAT899_CH03490, RTCIAT899_CH13065.
* D-Fructose => D-Fructose 6-phosphate. ATP + D-Fructose <=> ADP + D-Fructose 6-phosphate (R00760, EC 2.7.1.4). Catalysed by fructokinase: RTCIAT899_CH02735.
* UDP-glucose => Cellulose. UDP-glucose + Cellulose <=> UDP + Cellulose (R02889, EC 2.4.1.12). Catalysed by cellulose synthase (UDP-forming): celA (RTCIAT899_PC05715).
* beta-D-Glucoside => D-Glucose. beta-D-Glucoside + H2O <=> D-Glucose + ROH (R03527, EC 3.2.1.21). Catalysed by beta-glucosidase: RTCIAT899_PA00835, RTCIAT899_PC05495, RTCIAT899_PC08655; beta-glucosidase: RTCIAT899_CH15530.

Compounds on the reference map, across all species
UDP-glucose; D-Glucose; D-Fructose 6-phosphate; Sucrose; D-Glucose 6-phosphate; D-Fructose; D-Glucose 1-phosphate; Cellobiose; Maltose; Isomaltose; Starch; Dextran; GDP-glucose; ADP-glucose; CDP-glucose; beta-D-Glucose 1-phosphate; alpha,alpha'-Trehalose 6-phosphate; Amylose; Dextrin; Cellulose; beta-D-Glucoside; 1,3-beta-D-Glucan; Cyclomaltodextrin; alpha,alpha-Trehalose; alpha-D-Glucose 1,6-bisphosphate; Levanbiose; Cellodextrin; Maltodextrin; Sucrose 6'-phosphate; Maltose 6'-phosphate; (2,1-beta-D-Fructosyl)n; 6-Phospho-beta-D-glucosyl-(1,4)-D-glucose; 3-Ketosucrose; Levan; 1-alpha-D-[(1->4)-alpha-D-Glucosyl](n-1)-alpha-D-glucopyranoside; Sucrose 6-phosphate; alpha-Maltose 1-phosphate

Modules complete in this genome
* Glycogen biosynthesis, glucose-1P => glycogen/starch (M00854)

Related pathways
* Glycolysis / Gluconeogenesis; Amino sugar and nucleotide sugar metabolism
